Gemmobacter-aquarius (paromita98/RECONSTRUCTION-OF-GENOME-SCALE-METABOLIC-MODEL): hydrogen sulfide biosynthesis II (mammalian)
Organism: Paragemmobacter aquarius
4 reactions and 3 genes.

- H2O + L-Cysteine => H+ + Pyruvate + NH3 + H2S in the cytosol. L-Cysteine hydrogen-sulfide-lyase (deaminating; pyruvate-forming) (EC 4.4.1.1, 4.2.1.15), encoded by NZ_CP028918_1_2382662_2381643 or NZ_CP028918_1_3195587_3194559. KEGG R00782; MetaNetX MNXR96994.
- Homocysteine <=> H+ + H2S + 2-Aminobut-2-enoate in the cytosol. L-homocysteine hydrogen-sulfide-lyase (EC 4.4.1.2), encoded by NZ_CP028918_1_2382797_2381646. KEGG R08633; MetaNetX MNXR112153.
- H2O + 2-Aminobut-2-enoate => NH3 + 2-Oxobutyrate in the cytosol. 2-Aminobut-2-enoate aminohydrolase (spontaneous) (EC 4.4.1.2), encoded by NZ_CP028918_1_2382797_2381646 or NZ_CP028918_1_3195587_3194559. KEGG R08637; MetaNetX MNXR112157.
- H2O + Homocysteine => H+ + NH3 + 2-Oxobutyrate + H2S in the cytosol. L-homocysteine hydrogen-sulfide-lyase (deaminating; 2-oxobutanoate-forming) (EC 4.4.1.2), encoded by NZ_CP028918_1_2382797_2381646. KEGG R01283; MetaNetX MNXR106902.